# Pyrimidine metabolism - Clavibacter zhangzhiyongii
KEGG pathway czh00240
Organism: Clavibacter zhangzhiyongii (Prokaryotes > Bacteria > Actinomycetota > Clavibacter)
Derived from the reference map by orthology, which does not show that the pathway is active here.
Class: Metabolism > Nucleotide metabolism

Pyrimidine deoxyribonucleotide biosynthesis, UDP => dTTP (module M00938, complete in this genome)
1. UDP => dUDP. dUDP + Thioredoxin disulfide + H2O <=> Thioredoxin + UDP (R02018, EC 1.17.4.1). Catalysed by ribonucleoside-diphosphate reductase alpha chain: H9X71_12105; ribonucleoside-diphosphate reductase beta chain: H9X71_12100.
2. dUDP <=> dUTP. ATP + dUDP <=> ADP + dUTP (R02331, EC 2.7.4.6). Catalysed by nucleoside-diphosphate kinase: ndk (H9X71_07095).
3. dUTP => dUMP. dUTP + H2O <=> dUMP + Diphosphate (R02100, EC 3.6.1.23). Catalysed by dUTP diphosphatase: dut (H9X71_08040).
4. dUMP => dTMP. 5,10-Methylenetetrahydrofolate + dUMP + NADPH + H+ <=> Tetrahydrofolate + dTMP + NADP+ (R06613, EC 2.1.1.148). Catalysed by thymidylate synthase (FAD): H9X71_10225.
5. dTMP => dTDP. ATP + dTMP <=> ADP + dTDP (R02094, EC 2.7.4.9). Catalysed by dTMP kinase: H9X71_04270.
6. dTDP <=> dTTP. ATP + dTDP <=> ADP + dTTP (R02093, EC 2.7.4.6). Catalysed by nucleoside-diphosphate kinase: ndk.

Pyrimidine ribonucleotide biosynthesis, UMP => UDP/UTP,CDP/CTP (module M00052, complete in this genome)
1. UMP <=> UDP. ATP + UMP <=> ADP + UDP (R00158, EC 2.7.4.22). Catalysed by uridylate kinase: H9X71_06580.
2. UDP <=> UTP. ATP + UDP <=> ADP + UTP (R00156, EC 2.7.4.6). Catalysed by nucleoside-diphosphate kinase: ndk.
3. UTP => CTP. ATP + UTP + Ammonia <=> ADP + Orthophosphate + CTP (R00571, EC 6.3.4.2). Catalysed by CTP synthase: H9X71_09945. Alternatively: ATP + UTP + L-Glutamine + H2O <=> ADP + Orthophosphate + CTP + L-Glutamate (R00573, EC 6.3.4.2). Catalysed by CTP synthase: H9X71_09945.
4. CTP <=> CDP. ATP + CDP <=> ADP + CTP (R00570, EC 2.7.4.6). Catalysed by nucleoside-diphosphate kinase: ndk.

Deoxyribonucleotide biosynthesis, ADP/GDP/CDP/UDP => dATP/dGTP/dCTP/dUTP (module M00053, complete in this genome)
1. ADP => dADP. dADP + Thioredoxin disulfide + H2O <=> Thioredoxin + ADP (R02017, EC 1.17.4.1). Catalysed by ribonucleoside-diphosphate reductase alpha chain: H9X71_12105; ribonucleoside-diphosphate reductase beta chain: H9X71_12100.
2. dADP => dATP. ATP + dADP <=> ADP + dATP (R01137, EC 2.7.4.6). Catalysed by nucleoside-diphosphate kinase: ndk.
3. New starting compound: GDP => dGDP. dGDP + Thioredoxin disulfide + H2O <=> GDP + Thioredoxin (R02019, EC 1.17.4.1). Catalysed by ribonucleoside-diphosphate reductase alpha chain: H9X71_12105; ribonucleoside-diphosphate reductase beta chain: H9X71_12100.
4. dGDP => dGTP. ATP + dGDP <=> ADP + dGTP (R01857, EC 2.7.4.6). Catalysed by nucleoside-diphosphate kinase: ndk.
5. New starting compound: CDP => dCDP. dCDP + Thioredoxin disulfide + H2O <=> Thioredoxin + CDP (R02024, EC 1.17.4.1). Catalysed by ribonucleoside-diphosphate reductase alpha chain: H9X71_12105; ribonucleoside-diphosphate reductase beta chain: H9X71_12100.
6. dCDP <=> dCTP. ATP + dCDP <=> ADP + dCTP (R02326, EC 2.7.4.6). Catalysed by nucleoside-diphosphate kinase: ndk.
7. New starting compound: UDP => dUDP. Reaction R02018 (H9X71_12105, H9X71_12100), as in step 1 of module M00938.
8. dUDP <=> dUTP. Reaction R02331 (ndk), as in step 2 of module M00938.

De novo pyrimidine biosynthesis, glutamine (+ PRPP) => UMP (module M00051, partly present)
1. L-Glutamine => Carbamoyl phosphate. 2 ATP + L-Glutamine + HCO3- + H2O <=> 2 ADP + Orthophosphate + L-Glutamate + Carbamoyl phosphate (R00575, EC 6.3.5.5). Catalysed by carbamoyl-phosphate synthase large subunit: carB (H9X71_08955); carbamoyl-phosphate synthase small subunit: carA (H9X71_08960).
2. Carbamoyl phosphate => N-Carbamoyl-L-aspartate. Carbamoyl phosphate + L-Aspartate <=> Orthophosphate + N-Carbamoyl-L-aspartate (R01397, EC 2.1.3.2). Catalysed by aspartate carbamoyltransferase catalytic subunit: H9X71_08975.
3. N-Carbamoyl-L-aspartate <=> (S)-Dihydroorotate. (S)-Dihydroorotate + H2O <=> N-Carbamoyl-L-aspartate (R01993, EC 3.5.2.3). Catalysed by dihydroorotase: H9X71_08970.
4. (S)-Dihydroorotate <=> Orotate. (S)-Dihydroorotate + Quinone <=> Orotate + Hydroquinone (R01868, EC 1.3.5.2). Catalysed by dihydroorotate dehydrogenase: H9X71_09300.
5. Orotate + 5-Phospho-alpha-D-ribose 1-diphosphate <=> Orotidine 5'-phosphate. Orotidine 5'-phosphate + Diphosphate <=> Orotate + 5-Phospho-alpha-D-ribose 1-diphosphate (R01870, EC 2.4.2.10). Catalysed by orotate phosphoribosyltransferase: H9X71_02075.
6. Orotidine 5'-phosphate => UMP. Orotidine 5'-phosphate <=> UMP + CO2 (R00965, EC 4.1.1.23). Catalysed by orotidine-5'-phosphate decarboxylase: pyrF (H9X71_08950).

Further reactions
  Uracil => UMP. UMP + Diphosphate <=> Uracil + 5-Phospho-alpha-D-ribose 1-diphosphate (R00966, EC 2.4.2.9). Catalysed by uracil phosphoribosyltransferase: upp (H9X71_02380); pyrimidine operon attenuation protein / uracil phosphoribosyltransferase: pyrR (H9X71_08980).
  UMP => Uridine. UMP + H2O <=> Uridine + Orthophosphate (R00963, EC 3.1.3.5). Catalysed by 5'-nucleotidase: H9X71_05285; 5'-nucleotidase: H9X71_02085.
  Uridine => Uracil. Uridine + H2O <=> Uracil + D-Ribose (R01080, EC 3.2.2.3). Catalysed by inosine/uridine nucleosidase: H9X71_04535.
  dUMP => dUDP. ATP + dUMP <=> ADP + dUDP (R02098, EC 2.7.4.9). Catalysed by dTMP kinase: H9X71_04270.
  dUMP => Deoxyuridine. dUMP + H2O <=> Deoxyuridine + Orthophosphate (R02102, EC 3.1.3.5). Catalysed by 5'-nucleotidase: H9X71_05285; 5'-nucleotidase: H9X71_02085.
  Deoxyuridine => dUMP. ATP + Deoxyuridine <=> ADP + dUMP (R02099, EC 2.7.1.21). Catalysed by thymidine kinase: H9X71_04160.
  Deoxyuridine <=> Uracil. Deoxyuridine + Orthophosphate <=> Uracil + 2-Deoxy-D-ribose 1-phosphate (R02484, EC 2.4.2.4). Catalysed by thymidine phosphorylase: H9X71_04530.
  dTMP => Thymidine. dTMP + H2O <=> Thymidine + Orthophosphate (R01569, EC 3.1.3.5). Catalysed by 5'-nucleotidase: H9X71_05285; 5'-nucleotidase: H9X71_02085.
  Thymidine => dTMP. ATP + Thymidine <=> ADP + dTMP (R01567, EC 2.7.1.21). Catalysed by thymidine kinase: H9X71_04160.
  Thymidine <=> Thymine + 2-Deoxy-D-ribose 1-phosphate. Thymidine + Orthophosphate <=> Thymine + 2-Deoxy-D-ribose 1-phosphate (R01570, EC 2.4.2.4). Catalysed by thymidine phosphorylase: H9X71_04530.
  dTTP => dTMP. dTTP + H2O <=> dTMP + Diphosphate (R11323, EC 3.6.1.-). Catalysed by nucleoside triphosphate pyrophosphatase: maf (H9X71_04590).
  UTP => UMP. UTP + H2O <=> UMP + Diphosphate (R00662, EC 3.6.1.-). Catalysed by nucleoside triphosphate pyrophosphatase: maf.
  CTP => CMP. CTP + H2O <=> CMP + Diphosphate (R00515, EC 3.6.1.-). Catalysed by nucleoside triphosphate pyrophosphatase: maf.
  CMP => Cytidine. CMP + H2O <=> Cytidine + Orthophosphate (R00511, EC 3.1.3.5). Catalysed by 5'-nucleotidase: H9X71_05285; 5'-nucleotidase: H9X71_02085.
  CMP <=> CDP. ATP + CMP <=> ADP + CDP (R00512, EC 2.7.4.25). Catalysed by CMP/dCMP kinase: cmk (H9X71_09905).
  dCMP => Deoxycytidine. dCMP + H2O <=> Deoxycytidine + Orthophosphate (R01664, EC 3.1.3.5). Catalysed by 5'-nucleotidase: H9X71_05285; 5'-nucleotidase: H9X71_02085.
  dCMP <=> dCDP. ATP + dCMP <=> ADP + dCDP (R01665, EC 2.7.4.25). Catalysed by CMP/dCMP kinase: cmk.
  2'-Deoxy-5-hydroxymethylcytidine-5'-diphosphate => 2'-Deoxy-5-hydroxymethylcytidine-5'-triphosphate. 2'-Deoxy-5-hydroxymethylcytidine-5'-diphosphate + ATP <=> 2'-Deoxy-5-hydroxymethylcytidine-5'-triphosphate + ADP (R00139, EC 2.7.4.6). Catalysed by nucleoside-diphosphate kinase: ndk.
  Deoxycytidine => Deoxyuridine. Deoxycytidine + H2O <=> Deoxyuridine + Ammonia (R02485, EC 3.5.4.5). Catalysed by cytidine deaminase: H9X71_04525.
  dCTP => dUTP. dCTP + H2O <=> dUTP + Ammonia (R02325, EC 3.5.4.13). Catalysed by dCTP deaminase: H9X71_14360.
  Cytidine => Uridine. Cytidine + H2O <=> Uridine + Ammonia (R01878, EC 3.5.4.5). Catalysed by cytidine deaminase: H9X71_04525.

Compounds on the reference map, across all species
UDP; DNA; RNA; CMP; CTP; L-Glutamine; UTP; Urea; beta-Alanine; UMP; Uracil; CDP; 5-Phospho-alpha-D-ribose 1-diphosphate; Carbamoyl phosphate; Thymine; Thymidine; 3-Oxopropanoate; dCMP; Orotate; Uridine; (S)-Dihydroorotate; dTDP; dTMP; dUMP; Cytosine; Malonate; 5,6-Dihydrouracil; N-Carbamoyl-L-aspartate; dCTP; dTTP; dUTP; Cytidine; Deoxyuridine; 2-Deoxy-D-ribose 1-phosphate; dCDP; Barbiturate; Deoxycytidine; 3',5'-Cyclic CMP; 3-Hydroxypropanoate; Orotidine 5'-phosphate; Pseudouridine 5'-phosphate; (R)-3-Amino-2-methylpropanoate; dUDP; 3'-UMP; Carbamate; Pseudouridine; Methylmalonate; 2',3'-Cyclic CMP; 2',3'-Cyclic UMP; 5-Methylcytosine; 3-Ureidopropionate; 5-Hydroxymethyldeoxycytidylate; 5-Methylbarbiturate; 3'-CMP; P1,P4-Bis(5'-uridyl) tetraphosphate; 2'-Deoxy-5-hydroxymethylcytidine-5'-diphosphate; 2'-Deoxy-5-hydroxymethylcytidine-5'-triphosphate; 3-Oxo-3-ureidopropanoate; (Z)-3-Ureidoacrylate peracid; (Z)-3-Peroxyaminoacrylate; Aminoacrylate; Ureidoacrylate; 3-Oxo-3-ureidoisobutyrate; (R)-5,6-Dihydrothymine; (R)-3-Ureidoisobutyrate; 3',5'-Cyclic UMP

Modules complete in this genome
  Pyrimidine ribonucleotide biosynthesis, UMP => UDP/UTP,CDP/CTP (M00052)
  Deoxyribonucleotide biosynthesis, ADP/GDP/CDP/UDP => dATP/dGTP/dCTP/dUTP (M00053)
  Pyrimidine deoxyribonucleotide biosynthesis, UDP => dTTP (M00938)

Related pathways
  Pentose phosphate pathway; Arginine biosynthesis; Alanine, aspartate and glutamate metabolism; Valine, leucine and isoleucine degradation; beta-Alanine metabolism
